Pathway: Nitrogen metabolism - Geobacter anodireducens
KEGG pathway gao00910
Organism: Geobacter anodireducens (Prokaryotes > Bacteria > Thermodesulfobacteriota > Geobacter)
Projected from a reference pathway through KEGG orthologs, so not all of it need apply to this organism.
Only part of this genome's gene assignments is listed here.
Class: Metabolism > Energy metabolism

The biological process of the nitrogen cycle is a complex interplay among different microorganisms catalyzing different reactions, where nitrogen is found in various oxidation states ranging from +5 in nitrate to -3 in ammonia. The core nitrogen cycle involves four reduction pathways and two oxidation pathways. Nitrogen fixation is the process of reducing atmospheric molecular nitrogen to ammonia, a biologically useful reduced form incorporated into amino acids and other vital compounds. The ability of fixing atmospheric nitrogen by the nitrogenase enzyme complex is present in restricted prokaryotes (diazotrophs). The other reduction pathways are assimilatory nitrate reduction and dissimilatory nitrate reduction both for conversion to ammonia, and denitrification. Denitrification is a respiration in which nitrate or nitrite is reduced as a terminal electron acceptor under low oxygen or anoxic conditions, producing gaseous nitrogen compounds (N2, NO and N2O) to the atmosphere. The two oxidation pathways are nitrification and anaerobic ammonium oxidation (anammox). Nitrification is the oxidation of ammonia (NH3) with oxygen into nitrite followed by the oxidation of nitrite into nitrate. The first step is performed by ammonia-oxidizing microorganisms (e.g., Nitrosomonas and Nitrosococcus) and the second step by nitrite-oxidizing microorganisms (e.g., Nitrobacter). Anammox is a biochemical process of oxidizing ammonium (NH4+) into dinitrogen gas (N2) using nitrite as an electron acceptor. It occurs in the anammoxosome, a membrane bound compartment inside the cytoplasm, of anammox bacteria (e.g., Planctomycetes).

## Reactions
- Nitric oxide => Nitrous oxide. 2 Nitric oxide + 2 Ferrocytochrome c + 2 H+ <=> Nitrous oxide + 2 Ferricytochrome c + H2O (R00294, EC 1.7.2.5). Catalysed by nitric oxide reductase subunit B: A2G06_02615.
- Nitrite => Ammonia. Ammonia + 2 H2O + 6 Ferricytochrome c <=> Nitrite + 6 Ferrocytochrome c + 6 H+ (R05712, EC 1.7.2.2). Catalysed by nitrite reductase (cytochrome c-552): A2G06_01575, A2G06_14850.
- Ammonia => L-Glutamine. ATP + L-Glutamate + Ammonia <=> ADP + Orthophosphate + L-Glutamine (R00253, EC 6.3.1.2). Catalysed by glutamine synthetase: glnA (A2G06_07725).
- L-Glutamate <=> Ammonia. L-Glutamate + NAD+ + H2O <=> 2-Oxoglutarate + Ammonia + NADH + H+ (R00243, EC 1.4.1.2). Catalysed by glutamate dehydrogenase: A2G06_12755.
- CO2 => HCO3-. HCO3- + H+ <=> CO2 + H2O (R10092, EC 4.2.1.1). Catalysed by carbonic anhydrase: A2G06_09790, A2G06_12665, A2G06_16100; carbonic anhydrase: A2G06_00105.
- Hydroxylamine => Ammonia. Ammonia + NAD+ + H2O <=> Hydroxylamine + NADH + H+ (R00143, EC 1.7.99.1). Catalysed by hydroxylamine reductase: A2G06_03525.
- 2-Nitropropane => Nitrite. Ethylnitronate + Oxygen + Reduced FMN <=> Acetaldehyde + Nitrite + FMN + H2O (R00025, EC 1.13.12.16). Catalysed by nitronate monooxygenase: A2G06_07470.
